FoF1-type ATP synthase in Pseudoprevotella muciniphila E39

Genome GCF_003265305.2 (Bacteroidota); 8 of 12 orthologous groups present.

- AtpA, FoF1-type ATP synthase, alpha subunit (COG0056; EC 7.1.2.2): C7Y71_RS01715 (WP_111897786.1, 526 aa)
  ATP + H2O + 4 H(+)(in) = ADP + phosphate + 5 H(+)(out)
- AtpD, FoF1-type ATP synthase, beta subunit (COG0055; EC 7.1.2.2): C7Y71_RS01680 (WP_111897792.1, 512 aa)
  ATP + H2O + 4 H(+)(in) = ADP + phosphate + 5 H(+)(out)
- AtpG, FoF1-type ATP synthase, gamma subunit (COG0224; EC 7.1.2.2): C7Y71_RS01720 (WP_111897785.1, 286 aa)
  ATP + H2O + 4 H(+)(in) = ADP + phosphate + 5 H(+)(out)
- AtpH, FoF1-type ATP synthase, delta subunit (COG0712; EC 7.1.2.2): C7Y71_RS01710 (WP_111897787.1, 180 aa)
  ATP + H2O + 4 H(+)(in) = ADP + phosphate + 5 H(+)(out)
- AtpC, FoF1-type ATP synthase, epsilon subunit (COG0355; EC 7.1.2.2): C7Y71_RS01685 (WP_111897791.1, 78 aa)
  ATP + H2O + 4 H(+)(in) = ADP + phosphate + 5 H(+)(out)
- AtpB, FoF1-type ATP synthase, membrane subunit a (COG0356; EC 7.1.2.2): C7Y71_RS01695 (WP_226943590.1, 341 aa)
  ATP + H2O + 4 H(+)(in) = ADP + phosphate + 5 H(+)(out)
- AtpF, FoF1-type ATP synthase, membrane subunit b or b' (COG0711; EC 7.1.2.2): C7Y71_RS01705 (WP_111897788.1, 168 aa)
  ATP + H2O + 4 H(+)(in) = ADP + phosphate + 5 H(+)(out)
- AtpE, FoF1-type ATP synthase, membrane subunit c/Archaeal/vacuolar-type H+-ATPase, subunit K (COG0636; EC 7.1.2.2): C7Y71_RS01700 (WP_111897789.1, 83 aa)
  ATP + H2O + 4 H(+)(in) = ADP + phosphate + 5 H(+)(out)
Not found in this genome: AtpI (COG3312), AtpZ (COG5336), Atp1 (COG5756), AtpR (COG5757)
